A KEGG organism pathway
Organism: Butyricimonas faecihominis (Prokaryotes > Bacteria > Bacteroidota > Butyricimonas)
The steps and any description are KEGG's general ones. This genome's genes are matched to them by orthology.

Reaction sequence 1 (genes listed for only part of it):
1. D-Glyceraldehyde 3-phosphate + Pyruvate <=> 1-Deoxy-D-xylulose 5-phosphate. Pyruvate + D-Glyceraldehyde 3-phosphate <=> 1-Deoxy-D-xylulose 5-phosphate + CO2 (R05636, EC 2.2.1.7). Catalysed by 1-deoxy-D-xylulose-5-phosphate synthase: F1611_12185, F1611_16120.
2. 1-Deoxy-D-xylulose 5-phosphate => 2-C-Methyl-D-erythritol 4-phosphate. 2-C-Methyl-D-erythritol 4-phosphate + NADP+ <=> 1-Deoxy-D-xylulose 5-phosphate + NADPH + H+ (R05688, EC 1.1.1.267). Catalysed by 1-deoxy-D-xylulose-5-phosphate reductoisomerase: F1611_10515.
3. 2-C-Methyl-D-erythritol 4-phosphate => 4-(Cytidine 5'-diphospho)-2-C-methyl-D-erythritol. 2-C-Methyl-D-erythritol 4-phosphate + CTP <=> 4-(Cytidine 5'-diphospho)-2-C-methyl-D-erythritol + Diphosphate (R05633, EC 2.7.7.60). Catalysed by 2-C-methyl-D-erythritol 4-phosphate cytidylyltransferase: ispD (F1611_01275).
4. 4-(Cytidine 5'-diphospho)-2-C-methyl-D-erythritol => 2-Phospho-4-(cytidine 5'-diphospho)-2-C-methyl-D-erythritol. 4-(Cytidine 5'-diphospho)-2-C-methyl-D-erythritol + ATP <=> 2-Phospho-4-(cytidine 5'-diphospho)-2-C-methyl-D-erythritol + ADP (R05634, EC 2.7.1.148). Catalysed by 4-diphosphocytidyl-2-C-methyl-D-erythritol kinase: F1611_04500.
5. 2-Phospho-4-(cytidine 5'-diphospho)-2-C-methyl-D-erythritol => 2-C-Methyl-D-erythritol 2,4-cyclodiphosphate. 2-Phospho-4-(cytidine 5'-diphospho)-2-C-methyl-D-erythritol <=> 2-C-Methyl-D-erythritol 2,4-cyclodiphosphate + CMP (R05637, EC 4.6.1.12). Catalysed by 2-C-methyl-D-erythritol 2,4-cyclodiphosphate synthase: F1611_00550.
6. 2-C-Methyl-D-erythritol 2,4-cyclodiphosphate => 1-Hydroxy-2-methyl-2-butenyl 4-diphosphate. 2-C-Methyl-D-erythritol 2,4-cyclodiphosphate + 2 Reduced ferredoxin <=> 1-Hydroxy-2-methyl-2-butenyl 4-diphosphate + H2O + 2 Oxidized ferredoxin (R08689, EC 1.17.7.1). Catalysed by (E)-4-hydroxy-3-methylbut-2-enyl-diphosphate synthase: ispG (F1611_13520). Alternatively: 1-Hydroxy-2-methyl-2-butenyl 4-diphosphate + H2O + Oxidized flavodoxin <=> 2-C-Methyl-D-erythritol 2,4-cyclodiphosphate + Reduced flavodoxin (R10859, EC 1.17.7.3). Catalysed by (E)-4-hydroxy-3-methylbut-2-enyl-diphosphate synthase: ispG.
7. 1-Hydroxy-2-methyl-2-butenyl 4-diphosphate => Isopentenyl diphosphate. 1-Hydroxy-2-methyl-2-butenyl 4-diphosphate + 2 Reduced ferredoxin + 2 H+ <=> Isopentenyl diphosphate + 2 Oxidized ferredoxin + H2O (R05884, EC 1.17.7.4). Catalysed by 4-hydroxy-3-methylbut-2-en-1-yl diphosphate reductase: F1611_10360.
8. Isopentenyl diphosphate <=> Dimethylallyl diphosphate. Reaction R01123. No gene is listed for this step.

Reaction sequence 2:
1. Dimethylallyl diphosphate + Isopentenyl diphosphate => Geranyl diphosphate. Dimethylallyl diphosphate + Isopentenyl diphosphate <=> Diphosphate + Geranyl diphosphate (R01658, EC 2.5.1.1). Catalysed by geranylgeranyl diphosphate synthase, type II: F1611_15795.
2. Geranyl diphosphate + Isopentenyl diphosphate => trans,trans-Farnesyl diphosphate. Geranyl diphosphate + Isopentenyl diphosphate <=> Diphosphate + trans,trans-Farnesyl diphosphate (R02003, EC 2.5.1.10). Catalysed by geranylgeranyl diphosphate synthase, type II: F1611_15795.
3. trans,trans-Farnesyl diphosphate + Isopentenyl diphosphate => Geranylgeranyl diphosphate. trans,trans-Farnesyl diphosphate + Isopentenyl diphosphate <=> Diphosphate + Geranylgeranyl diphosphate (R02061, EC 2.5.1.29). Catalysed by geranylgeranyl diphosphate synthase, type II: F1611_15795.

Further reactions:
  Acetyl-CoA <=> Acetoacetyl-CoA. 2 Acetyl-CoA <=> CoA + Acetoacetyl-CoA (R00238, EC 2.3.1.9). Catalysed by acetyl-CoA C-acetyltransferase: F1611_19320.
  1-Hydroxy-2-methyl-2-butenyl 4-diphosphate => Dimethylallyl diphosphate. Dimethylallyl diphosphate + 2 Oxidized ferredoxin + H2O <=> 1-Hydroxy-2-methyl-2-butenyl 4-diphosphate + 2 Reduced ferredoxin + 2 H+ (R08210, EC 1.17.7.4). Catalysed by 4-hydroxy-3-methylbut-2-en-1-yl diphosphate reductase: F1611_10360.
  trans,trans-Farnesyl diphosphate => di-trans,poly-cis-Undecaprenyl diphosphate. trans,trans-Farnesyl diphosphate + 8 Isopentenyl diphosphate <=> di-trans,poly-cis-Undecaprenyl diphosphate + 8 Diphosphate (R06447, EC 2.5.1.31). Catalysed by undecaprenyl diphosphate synthase: F1611_10760.
  S-Farnesyl protein => Protein C-terminal S-farnesyl-L-cysteine. S-Farnesyl protein + H2O <=> Protein C-terminal S-farnesyl-L-cysteine + Peptide (R09845, EC 3.4.24.84). Catalysed by STE24 endopeptidase: F1611_08380.

This pathway is Terpenoid backbone biosynthesis - Butyricimonas faecihominis.
KEGG pathway bfh00900
Class: Metabolism > Metabolism of terpenoids and polyketides

Terpenoids, also known as isoprenoids, are a large class of natural products consisting of isoprene (C5) units. There are two biosynthetic pathways, the mevalonate pathway and the non-mevalonate pathway or the MEP/DOXP pathway, for the terpenoid building blocks: isopentenyl diphosphate (IPP) and dimethylallyl diphosphate (DMAPP). The action of prenyltransferases then generates higher-order building blocks: geranyl diphosphate (GPP), farsenyl diphosphate (FPP), and geranylgeranyl diphosphate (GGPP), which are the precursors of monoterpenoids (C10), sesquiterpenoids (C15), and diterpenoids (C20), respectively. Condensation of these building blocks gives rise to the precursors of sterols (C30) and carotenoids (C40). The MEP/DOXP pathway is absent in higher animals and fungi, but in green plants the MEP/DOXP and mevalonate pathways co-exist in separate cellular compartments. The MEP/DOXP pathway, operating in the plastids, is responsible for the formation of essential oil monoterpenes and linalyl acetate, some sesquiterpenes, diterpenes, and carotenoids and phytol. The mevalonate pathway, operating in the cytosol, gives rise to triterpenes, sterols, and most sesquiterpenes.
